# Virion - Lassa virus and SFTS virus - Adelges cooleyi (spruce gall adelgid)
KEGG pathway acoo03273
Organism: Adelges cooleyi (spruce gall adelgid) (Eukaryotes > Animals > Insects > other Insecta)
The steps and any description are KEGG's general ones. This genome's genes are matched to them by orthology.
Class: Genetic Information Processing > Information processing in viruses

Genes:
  Dg (126834317): dystroglycan 1 [K06265]
  126832942: myosin heavy chain, non-muscle-like [K10352]
  126836407: myosin heavy chain, non-muscle-like isoform X1 [K10352]
